A KEGG organism pathway
Organism: Methanococcoides methylutens (Prokaryotes > Archaea > Methanobacteriota > Methanococcoides)
The steps and any description are KEGG's general ones. This genome's genes are matched to them by orthology.

[Reaction sequence 1 (genes listed for only part of it)]
Step 1: L-Aspartate => 4-Phospho-L-aspartate. ATP + L-Aspartate <=> ADP + 4-Phospho-L-aspartate (R00480, EC 2.7.2.4). Catalysed by aspartate kinase: MCMEM_0209.
Step 2: 4-Phospho-L-aspartate => L-Aspartate 4-semialdehyde. L-Aspartate 4-semialdehyde + Orthophosphate + NADP+ <=> 4-Phospho-L-aspartate + NADPH + H+ (R02291, EC 1.2.1.11). Catalysed by aspartate-semialdehyde dehydrogenase: MCMEM_0146.
Step 3: L-Aspartate 4-semialdehyde => (2S,4S)-4-Hydroxy-2,3,4,5-tetrahydrodipicolinate. L-Aspartate 4-semialdehyde + Pyruvate <=> (2S,4S)-4-Hydroxy-2,3,4,5-tetrahydrodipicolinate + H2O (R10147, EC 4.3.3.7). Catalysed by 4-hydroxy-tetrahydrodipicolinate synthase: MCMEM_0650.
Step 4: (2S,4S)-4-Hydroxy-2,3,4,5-tetrahydrodipicolinate => 2,3,4,5-Tetrahydrodipicolinate. 2,3,4,5-Tetrahydrodipicolinate + NAD+ + H2O <=> (2S,4S)-4-Hydroxy-2,3,4,5-tetrahydrodipicolinate + NADH + H+ (R04198, EC 1.17.1.8). Catalysed by 4-hydroxy-tetrahydrodipicolinate reductase: MCMEM_0649. Alternatively: 2,3,4,5-Tetrahydrodipicolinate + NADP+ + H2O <=> (2S,4S)-4-Hydroxy-2,3,4,5-tetrahydrodipicolinate + NADPH + H+ (R04199, EC 1.17.1.8). Catalysed by 4-hydroxy-tetrahydrodipicolinate reductase: MCMEM_0649.
Step 5: 2,3,4,5-Tetrahydrodipicolinate <=> LL-2,6-Diaminoheptanedioate. LL-2,6-Diaminoheptanedioate + 2-Oxoglutarate <=> 2,3,4,5-Tetrahydrodipicolinate + L-Glutamate + H2O (R07613, EC 2.6.1.83). Catalysed by LL-diaminopimelate aminotransferase: MCMEM_1499.
Step 6: LL-2,6-Diaminoheptanedioate <=> meso-2,6-Diaminoheptanedioate. Reaction R02735. No gene is listed for this step.
Step 7: meso-2,6-Diaminoheptanedioate => L-Lysine. meso-2,6-Diaminoheptanedioate <=> L-Lysine + CO2 (R00451, EC 4.1.1.20). Catalysed by diaminopimelate decarboxylase: MCMEM_1298.

[Further reactions]
  2-Oxoglutarate + Acetyl-CoA => (R)-2-Hydroxybutane-1,2,4-tricarboxylate. Acetyl-CoA + H2O + 2-Oxoglutarate <=> (R)-2-Hydroxybutane-1,2,4-tricarboxylate + CoA (R00271, EC 2.3.3.14). Catalysed by methanogen homocitrate synthase: MCMEM_0986.
  (R)-2-Hydroxybutane-1,2,4-tricarboxylate <=> (Z)-But-1-ene-1,2,4-tricarboxylate. (R)-2-Hydroxybutane-1,2,4-tricarboxylate <=> (Z)-But-1-ene-1,2,4-tricarboxylate + H2O (R03444, EC 4.2.1.114). Catalysed by methanogen homoaconitase large subunit: MCMEM_0412; methanogen homoaconitase small subunit: MCMEM_2089.
  (Z)-But-1-ene-1,2,4-tricarboxylate <=> Homoisocitrate. Homoisocitrate <=> (Z)-But-1-ene-1,2,4-tricarboxylate + H2O (R04371, EC 4.2.1.114). Catalysed by methanogen homoaconitase large subunit: MCMEM_0412; methanogen homoaconitase small subunit: MCMEM_2089.
  Homoisocitrate <=> 2-Oxoadipate. Homoisocitrate + NAD+ <=> 2-Oxoadipate + CO2 + NADH + H+ (R01934, EC 1.1.1.87). Catalysed by methanogen homoisocitrate dehydrogenase: MCMEM_2087.
  N-Succinyl-2-L-amino-6-oxoheptanedioate <=> N-Succinyl-LL-2,6-diaminoheptanedioate. N-Succinyl-LL-2,6-diaminoheptanedioate + 2-Oxoglutarate <=> N-Succinyl-2-L-amino-6-oxoheptanedioate + L-Glutamate (R04475, EC 2.6.1.17). Catalysed by acetylornithine/N-succinyldiaminopimelate aminotransferase: MCMEM_0380.
  L-Lysine <=> (2R,3R)-3-Methylornithine (R10010, EC 5.4.99.58). Catalysed by methylornithine synthase: MCMEM_0284.
  (2R,3R)-3-Methylornithine + L-Lysine => (2R,3R)-3-Methylornithinyl-N6-lysine. L-Lysine + (2R,3R)-3-Methylornithine + ATP <=> (2R,3R)-3-Methylornithinyl-N6-lysine + Products of ATP breakdown (R10011, EC 6.3.2.59). Catalysed by 3-methylornithine--L-lysine ligase: MCMEM_0283.
  (2R,3R)-3-Methylornithinyl-N6-lysine => (2R,3R)-3-Methylglutamyl-5-semialdehyde-N6-lysine. (2R,3R)-3-Methylornithinyl-N6-lysine + NAD+ + H2O <=> (2R,3R)-3-Methylglutamyl-5-semialdehyde-N6-lysine + Ammonia + NADH + H+ (R10012, EC 1.4.1.-). Catalysed by 3-methylornithyl-N6-L-lysine dehydrogenase: MCMEM_0282.
  L-Homoserine <=> L-Aspartate 4-semialdehyde. L-Homoserine + NAD+ <=> L-Aspartate 4-semialdehyde + NADH + H+ (R01773, EC 1.1.1.3). Catalysed by homoserine dehydrogenase: MCMEM_1589.
  L-Homoserine <=> L-Aspartate 4-semialdehyde. L-Homoserine + NADP+ <=> L-Aspartate 4-semialdehyde + NADPH + H+ (R01775, EC 1.1.1.3). Catalysed by homoserine dehydrogenase: MCMEM_1589.

[Compounds on the reference map, across all species]
Acetyl-CoA; 2-Oxoglutarate; L-Lysine; L-Aspartate; L-Homoserine; 2-Oxoadipate; L-Aspartate 4-semialdehyde; N6-(L-1,3-Dicarboxypropyl)-L-lysine; LL-2,6-Diaminoheptanedioate; meso-2,6-Diaminoheptanedioate; L-2-Aminoadipate; (R)-2-Hydroxybutane-1,2,4-tricarboxylate; 4-Phospho-L-aspartate; L-2-Amino-6-oxoheptanedioate; 2,3,4,5-Tetrahydrodipicolinate; (Z)-But-1-ene-1,2,4-tricarboxylate; L-2-Aminoadipate 6-semialdehyde; N6-Acetyl-LL-2,6-diaminoheptanedioate; N-Succinyl-LL-2,6-diaminoheptanedioate; N-Succinyl-2-L-amino-6-oxoheptanedioate; UDP-N-acetylmuramoyl-L-alanyl-gamma-D-glutamyl-meso-2,6-diaminopimelate; UDP-N-acetylmuramoyl-L-alanyl-D-glutamyl-6-carboxy-L-lysyl-D-alanyl-D-alanine; alpha-Aminoadipoyl-S-acyl enzyme; N-Acetyl-L-2-amino-6-oxopimelate; L-2-Aminoadipate adenylate; Homoisocitrate; L-Pyrrolysine; LysW-gamma-L-alpha-aminoadipate; LysW-gamma-L-alpha-aminoadipyl 6-phosphate; LysW-gamma-L-alpha-aminoadipate 6-semialdehyde; LysW-gamma-L-lysine; (2S,4S)-4-Hydroxy-2,3,4,5-tetrahydrodipicolinate; (2R,3R)-3-Methylornithine; (2R,3R)-3-Methylornithinyl-N6-lysine; (2R,3R)-3-Methylglutamyl-5-semialdehyde-N6-lysine

Name of this pathway: Lysine biosynthesis - Methanococcoides methylutens
KEGG pathway mmet00300
Class: Metabolism > Amino acid metabolism

[Modules complete in this genome]
  2-Oxocarboxylic acid chain extension, 2-oxoglutarate => 2-oxoadipate => 2-oxopimelate => 2-oxosuberate (M00608)

[Related pathways]
  Glycolysis / Gluconeogenesis; Citrate cycle (TCA cycle); Alanine, aspartate and glutamate metabolism; Glycine, serine and threonine metabolism; Lysine degradation; Pyruvate metabolism
